16bestgem Scytosiphon promiscuus MALE: L-tryptophan biosynthesis
Organism: Scytosiphon promiscuus
6 reactions and 10 genes.

- chorismate + L-glutamine -> H+ + anthranilate + L-glutamate + pyruvate in the cytosol. Chorismate pyruvate-lyase (amino-accepting), encoded by (S_promiscuus_M_contig22_6348_1) or (S_promiscuus_M_contig8_18037_1) or (S_promiscuus_M_contig3_9460_1).
- diphosphate + N-(5-phosphoribosyl)-anthranilate <-> anthranilate + 5-phospho-α-D-ribose 1-diphosphate in the cytosol. N-(5-Phospho-D-ribosyl)anthranilate:pyrophosphate, encoded by S_promiscuus_M_contig2_4783_1.
- N-(5-phosphoribosyl)-anthranilate -> 1-(2-carboxyphenylamino)-1-deoxy-D-ribulose 5-phosphate in the cytosol. N-(5-Phospho-beta-D-ribosyl)anthranilate ketol-isomerase, encoded by (S_promiscuus_M_contig22_6348_1) or (S_promiscuus_M_contig27_7972_1).
- H+ + 1-(2-carboxyphenylamino)-1-deoxy-D-ribulose 5-phosphate -> (1S,2R)-1-C-(indol-3-yl)glycerol 3-phosphate + CO2 + H2O in the cytosol. 1-(2-Carboxyphenylamino)-1-deoxy-D-ribulose-5-phosphate, encoded by (S_promiscuus_M_contig13_2277_1) or (S_promiscuus_M_contig27_7972_1) or (S_promiscuus_M_contig22_6348_1) or (S_promiscuus_M_contig10_976_1).
- (1S,2R)-1-C-(indol-3-yl)glycerol 3-phosphate <-> indole + D-glyceraldehyde 3-phosphate in the cytosol. (1S,2R)-1-C-(indol-3-yl)glycerol 3-phosphate, encoded by (S_promiscuus_M_contig22_6348_1) or (S_promiscuus_M_contig1_671_1) or (S_promiscuus_M_contig46_13885_1) or (S_promiscuus_M_contig46_13881_1).
- L-serine + indole -> L-tryptophan + H2O in the cytosol. L-Serine hydro-lyase (adding indoleglycerol-phosphate), encoded by S_promiscuus_M_contig46_13885_1.

Genes: S_promiscuus_M_contig22_6348_1, S_promiscuus_M_contig8_18037_1, S_promiscuus_M_contig3_9460_1, S_promiscuus_M_contig13_2277_1, S_promiscuus_M_contig27_7972_1, S_promiscuus_M_contig10_976_1, S_promiscuus_M_contig2_4783_1, S_promiscuus_M_contig1_671_1, S_promiscuus_M_contig46_13885_1, S_promiscuus_M_contig46_13881_1